S-adenosyl-L-methionine biosynthesis in Aequorivita sublithincola DSM 14238

Class: Amino-acid biosynthesis. Proteins placed by automatic annotation (unreviewed entries).

Sub-pathway: S-adenosyl-L-methionine from L-methionine
Step 1 of 1: methionine adenosyltransferase (EC 2.5.1.6). Genes: metK (Aeqsu_1830, I3YWD9)
  L-methionine + ATP + H2O = S-adenosyl-L-methionine + phosphate + diphosphate [RHEA:21080]
